Protoporphyrin-IX biosynthesis in Puma concolor

Class: Porphyrin-containing compound metabolism. Proteins placed by automatic annotation (unreviewed entries).

Sub-pathway: 5-aminolevulinate from glycine
Step 1 of 1: 5-aminolevulinate synthase (EC 2.3.1.37). Genes: ALAS1 (A0A6P6H8N5), ALAS2 (A0A6P6IPF9)
  succinyl-CoA + glycine + H(+) = 5-aminolevulinate + CO2 + CoA [RHEA:12921]

Sub-pathway: coproporphyrinogen-III from 5-aminolevulinate
Step 1 of 4: porphobilinogen synthase (EC 4.2.1.24). Genes: ALAD (A0A6P6I1T9)
  2 5-aminolevulinate = porphobilinogen + 2 H2O + H(+) [RHEA:24064]
Step 2 of 4: hydroxymethylbilane synthase (EC 2.5.1.61). Genes: HMBS (A0A6P6I9B6)
  4 porphobilinogen + H2O = hydroxymethylbilane + 4 NH4(+) [RHEA:13185]
Step 3 of 4: uroporphyrinogen-III synthase (EC 4.2.1.75). Genes: UROS (A0A6P6HD22)
  hydroxymethylbilane = uroporphyrinogen III + H2O [RHEA:18965]
Step 4 of 4: uroporphyrinogen decarboxylase (EC 4.1.1.37). Genes: UROD (A0A6P6IIF7)
  uroporphyrinogen III + 4 H(+) = coproporphyrinogen III + 4 CO2 [RHEA:19865]
  uroporphyrinogen I + 4 H(+) = coproporphyrinogen I + 4 CO2 [RHEA:31239]

Sub-pathway: protoporphyrinogen-IX from coproporphyrinogen-III (O2 route)
Step 1 of 1: coproporphyrinogen oxidase (EC 1.3.3.3). Genes: CPOX (A0A6P6H0S7)
  coproporphyrinogen III + O2 + 2 H(+) = protoporphyrinogen IX + 2 CO2 + 2 H2O [RHEA:18257]
